Methylglyoxal degradation in Zymoseptoria tritici IPO323

Class: Secondary metabolite metabolism. Proteins placed by automatic annotation (unreviewed entries).

Sub-pathway: (R)-lactate from methylglyoxal
Step 1 of 2: lactoylglutathione lyase (EC 4.4.1.5). Genes: MgGlo1 (MYCGRDRAFT_102499, F9X137)
  (R)-S-lactoylglutathione = methylglyoxal + glutathione [RHEA:19069]
Step 2 of 2: hydroxyacylglutathione hydrolase (EC 3.1.2.6). Genes: MYCGRDRAFT_99122 (F9X2W9)
  an S-(2-hydroxyacyl)glutathione + H2O = a 2-hydroxy carboxylate + glutathione + H(+) [RHEA:21864]
